# Nucleotide metabolism > purines > GMP biosynthesis > AMP deaminase activities

Organism: Brassica napus
Source: MapMan bin assignment (PLAZA 5.0)

Nucleotide metabolism > purines > GMP biosynthesis > AMP deaminase activities > membrane-associated AMP deaminase (FAC1) (4):
A04p29280 A05p07800 C04p09450 C04p66540

Nucleotide metabolism > purines > GMP biosynthesis > AMP deaminase activities > N6-methylated-AMP deaminase (MAPDA/ADAL) (2):
- A09p26050
- C09p33050

Identifier: 6.1.2.1
Parent bin: Nucleotide metabolism > purines > GMP biosynthesis
Child terms with annotated genes: Nucleotide metabolism > purines > GMP biosynthesis > AMP deaminase activities > membrane-associated AMP deaminase (FAC1) (4); Nucleotide metabolism > purines > GMP biosynthesis > AMP deaminase activities > N6-methylated-AMP deaminase (MAPDA/ADAL) (2)
